# Protein homeostasis > ubiquitin-proteasome system > 26S proteasome > 19S regulatory particle > non-ATPase components > regulatory component RPN10

Organism: Sorghum bicolor
Source: MapMan bin assignment (PLAZA 5.0)

Genes assigned to this bin (2):
- LOC8083861 (26S proteasome non-ATPase regulatory subunit 4 homolog)
- LOC8078860 (26S proteasome non-ATPase regulatory subunit 4 homolog)

Identifier: 19.2.5.2.2.9
Parent bin: Protein homeostasis > ubiquitin-proteasome system > 26S proteasome > 19S regulatory particle > non-ATPase components
